Organism: Chlamydomonas reinhardtii
Source: MapMan bin assignment (PLAZA 5.0)

Component SF3A1 (1):
- CHLRE_06g307450v5 (uncharacterized protein)

Component SF3A2 (1):
- CHLRE_06g252700v5 (uncharacterized protein)

Component SF3A3 (1):
- CHLRE_06g297750v5 (uncharacterized protein)

MapMan bin: RNA processing > pre-mRNA splicing > U2-type-intron-specific major spliceosome > U2 small nuclear ribonucleoprotein particle (snRNP) > splicing factor 3A complex
Identifier: 16.2.1.2.3
Parent bin: RNA processing > pre-mRNA splicing > U2-type-intron-specific major spliceosome > U2 small nuclear ribonucleoprotein particle (snRNP)
Child terms with annotated genes: RNA processing > pre-mRNA splicing > U2-type-intron-specific major spliceosome > U2 small nuclear ribonucleoprotein particle (snRNP) > splicing factor 3A complex > component SF3A1 (1); RNA processing > pre-mRNA splicing > U2-type-intron-specific major spliceosome > U2 small nuclear ribonucleoprotein particle (snRNP) > splicing factor 3A complex > component SF3A2 (1); RNA processing > pre-mRNA splicing > U2-type-intron-specific major spliceosome > U2 small nuclear ribonucleoprotein particle (snRNP) > splicing factor 3A complex > component SF3A3 (1)
